Organism: Beta vulgaris subsp. vulgaris
Source: MapMan bin assignment (MapMan store resource 534)

Genes assigned to this bin (1):
- bv3_056650_pnaf

MapMan bin: Carbohydrate metabolism > starch metabolism > degradation > sugar translocation > maltose transporter (MEX)
Identifier: 3.2.3.4.1
Parent bin: Carbohydrate metabolism > starch metabolism > degradation > sugar translocation
